Organism: Chondromyces crocatus. Proteins placed by automatic annotation (unreviewed entries).

Sub-pathway: IMP from 5-formamido-1-(5-phospho-D-ribosyl)imidazole-4-carboxamide
Step 1 of 1: IMP cyclohydrolase (EC 3.5.4.10); phosphoribosylaminoimidazolecarboxamide formyltransferase (EC 2.1.2.3). Genes: purH (CMC5_048270, A0A0K1EII5)
  IMP + H2O = 5-formamido-1-(5-phospho-D-ribosyl)imidazole-4-carboxamide [RHEA:18445]
  (6R)-10-formyltetrahydrofolate + 5-amino-1-(5-phospho-beta-D-ribosyl)imidazole-4-carboxamide = 5-formamido-1-(5-phospho-D-ribosyl)imidazole-4-carboxamide + (6S)-5,6,7,8-tetrahydrofolate [RHEA:22192]

Sub-pathway: N(1)-(5-phospho-D-ribosyl)glycinamide from 5-phospho-alpha-D-ribose 1-diphosphate
Step 1 of 2: amidophosphoribosyltransferase (EC 2.4.2.14). Genes: purF (CMC5_050510, A0A0K1EJ49)
  5-phospho-beta-D-ribosylamine + L-glutamate + diphosphate = 5-phospho-alpha-D-ribose 1-diphosphate + L-glutamine + H2O [RHEA:14905]
Step 2 of 2: phosphoribosylamine--glycine ligase (EC 6.3.4.13). Genes: purD (CMC5_083290, A0A0K1ET55)
  5-phospho-beta-D-ribosylamine + glycine + ATP = N(1)-(5-phospho-beta-D-ribosyl)glycinamide + ADP + phosphate + H(+) [RHEA:17453]

Sub-pathway: N(2)-formyl-N(1)-(5-phospho-D-ribosyl)glycinamide from N(1)-(5-phospho-D-ribosyl)glycinamide (10-formyl THF route)
Step 1 of 1: phosphoribosylglycinamide formyltransferase 1 (EC 2.1.2.2). Genes: purT (CMC5_002370, A0A0K1E5L1)
  N(1)-(5-phospho-beta-D-ribosyl)glycinamide + (6R)-10-formyltetrahydrofolate = N(2)-formyl-N(1)-(5-phospho-beta-D-ribosyl)glycinamide + (6S)-5,6,7,8-tetrahydrofolate + H(+) [RHEA:15053]

Sub-pathway: 5-amino-1-(5-phospho-D-ribosyl)imidazole from N(2)-formyl-N(1)-(5-phospho-D-ribosyl)glycinamide
Step 1 of 2: phosphoribosylformylglycinamidine synthase (EC 6.3.5.3). Genes: purS (CMC5_021170, A0A0K1EAR4), purL (CMC5_078960, A0A0K1ES28)
  N(2)-formyl-N(1)-(5-phospho-beta-D-ribosyl)glycinamide + L-glutamine + ATP + H2O = 2-formamido-N(1)-(5-O-phospho-beta-D-ribosyl)acetamidine + L-glutamate + ADP + phosphate + H(+) [RHEA:17129]
Step 1 of 2: phosphoribosylformylglycinamidine synthase (EC 6.3.5.3); glutaminase (EC 3.5.1.2). Genes: purQ (CMC5_076720, A0A0K1ER81)
  N(2)-formyl-N(1)-(5-phospho-beta-D-ribosyl)glycinamide + L-glutamine + ATP + H2O = 2-formamido-N(1)-(5-O-phospho-beta-D-ribosyl)acetamidine + L-glutamate + ADP + phosphate + H(+) [RHEA:17129]
  L-glutamine + H2O = L-glutamate + NH4(+) [RHEA:15889]
Step 2 of 2: phosphoribosylformylglycinamidine cyclo-ligase (EC 6.3.3.1). Genes: purM (CMC5_007790, A0A0K1E736)
  2-formamido-N(1)-(5-O-phospho-beta-D-ribosyl)acetamidine + ATP = 5-amino-1-(5-phospho-beta-D-ribosyl)imidazole + ADP + phosphate + H(+) [RHEA:23032]

Sub-pathway: 5-amino-1-(5-phospho-D-ribosyl)imidazole-4-carboxylate from 5-amino-1-(5-phospho-D-ribosyl)imidazole (N5-CAIR route)
Step 1 of 2: 5-(carboxyamino)imidazole ribonucleotide synthase (EC 6.3.4.18). Genes: purK (CMC5_034780, A0A0K1EEN4)
  5-amino-1-(5-phospho-beta-D-ribosyl)imidazole + hydrogencarbonate + ATP = 5-carboxyamino-1-(5-phospho-D-ribosyl)imidazole + ADP + phosphate + 2 H(+) [RHEA:19317]
Step 2 of 2: 5-(carboxyamino)imidazole ribonucleotide mutase (EC 5.4.99.18). Genes: purE (CMC5_034770, A0A0K1EEN0)
  5-carboxyamino-1-(5-phospho-D-ribosyl)imidazole + H(+) = 5-amino-1-(5-phospho-D-ribosyl)imidazole-4-carboxylate [RHEA:13193]

Sub-pathway: 5-amino-1-(5-phospho-D-ribosyl)imidazole-4-carboxamide from 5-amino-1-(5-phospho-D-ribosyl)imidazole-4-carboxylate
Step 1 of 2: phosphoribosylaminoimidazolesuccinocarboxamide synthase (EC 6.3.2.6). Genes: purC (CMC5_021160, A0A0K1EAT0)
  5-amino-1-(5-phospho-D-ribosyl)imidazole-4-carboxylate + L-aspartate + ATP = (2S)-2-[5-amino-1-(5-phospho-beta-D-ribosyl)imidazole-4-carboxamido]succinate + ADP + phosphate + 2 H(+) [RHEA:22628]
Step 2 of 2: adenylosuccinate lyase (EC 4.3.2.2). Genes: purB (CMC5_006150, A0A0K1E6L7)
  N(6)-(1,2-dicarboxyethyl)-AMP = fumarate + AMP [RHEA:16853]
  (2S)-2-[5-amino-1-(5-phospho-beta-D-ribosyl)imidazole-4-carboxamido]succinate = 5-amino-1-(5-phospho-beta-D-ribosyl)imidazole-4-carboxamide + fumarate [RHEA:23920]

Sub-pathway: formate from 10-formyl-5,6,7,8-tetrahydrofolate
Step 1 of 1: formyltetrahydrofolate deformylase (EC 3.5.1.10). Genes: purU (CMC5_001990, A0A0K1E5D8)
  (6R)-10-formyltetrahydrofolate + H2O = (6S)-5,6,7,8-tetrahydrofolate + formate + H(+) [RHEA:19833]

Pathway: IMP biosynthesis via de novo pathway (purine metabolism) in Chondromyces crocatus.
